BBS10
Organism: Homo sapiens
Evidence: text mining, prediction, high-throughput screens or automatic expansion of pathway diagrams; not curated as such by hand
Identifier: Q8TAM1
Protein name: BBSome complex assembly protein BBS10

Text-mined or predicted regulation:
Transcription factors without a cited paper, each regulates transcription of BBS10: CTCF, ETS1, FOS, FOXA1, GATA2, TFAP2C [PAZAR, DoRothEA confidence D]; SPI1 [ENCODE-proximal, JASPAR, PAZAR, DoRothEA confidence C]